Organism: Polaribacter MED152, genome GCF_000152945.2 (Bacteroidota); 16 of 17 orthologous groups of one pathway present.

- PorK, Type IX secretion system/gliding motility periplasmic component PorK/GldK, forms PorK-PorN ring (COG6063): MED152_RS11115 (WP_015481983.1, 453 aa)
- PorL, Type IX secretion system/gliding motility motor stator component PorL/GldL (COG6064): MED152_RS11120 (WP_015481984.1, 211 aa)
- PorM, Type IX secretion system/gliding motility motor rotor component PorM/GldM (COG6065): MED152_RS11125 (WP_015481985.1, 510 aa)
- PorN, Type IX secretion system/gliding motility periplasmic component PorN/GldN, forms PorK-PorN ring (COG6066): MED152_RS11130 (WP_015481986.1, 284 aa)
- PorP, Outer membrane porin, includes type IX secretion system component PorP/SprF (COG6067): MED152_RS00330 (WP_015479842.1, 317 aa), MED152_RS07200 (WP_015481201.1, 327 aa), MED152_RS07945 (WP_041383492.1, 301 aa), MED152_RS08400 (WP_015481437.1, 550 aa), MED152_RS08410 (WP_015481439.1, 318 aa)
- PorQ, Type IX secretion system outer membrane component PorQ (COG6068): MED152_RS00005 (WP_041383228.1, 340 aa)
- PorT, Type IX secretion system outer membrane porin PorT/SprT, contains beta-barrel domain (COG6069): MED152_RS01790 (WP_015480135.1, 197 aa), MED152_RS10815 (WP_015481923.1, 224 aa), MED152_RS10955 (WP_015481952.1, 232 aa)
- PorU, Type IX secretion system sortase component PorU (COG6070): MED152_RS05530 (WP_238559163.1, 1118 aa)
- PorV, Type IX secretion system outer membrane component PorV/LptO (COG6071): MED152_RS05525 (WP_015480876.1, 375 aa)
- PorW, Type IX secretion system component PorW/SprE, contains TPR repeats (COG6072): MED152_RS08345 (WP_041383521.1, 738 aa)
- Plug, Type IX secretion system periplasmic plug component (COG6074): MED152_RS11520 (WP_015482064.1, 405 aa)
- PorX, Response regulator PorX of type IX secretion system, combines REC and PglZ domains (COG6076): MED152_RS02250 (WP_015480227.1, 515 aa)
- SprA, Type IX secretion system outer membrane translocon component Sov/SprA (COG6073): MED152_RS06675 (WP_015481097.1, 2375 aa)
- SprB, Cell surface protein, contains SprB repeat of type IX secretion system (COG6075): MED152_RS08405 (WP_015481438.1, 3703 aa)
- CTD-A, Type IX system secreted protein, contains C-terminal sorting domain type A (COG6083): MED152_RS00075 (WP_015479794.1, 156 aa), MED152_RS00100 (WP_041383231.1, 431 aa), MED152_RS00350 (WP_015479846.1, 922 aa), MED152_RS00755 (WP_015479928.1, 1580 aa), MED152_RS03120 (WP_015480400.1, 815 aa), MED152_RS03355 (WP_041383835.1, 360 aa), MED152_RS03690 (WP_015480516.1, 347 aa), MED152_RS03695 (WP_015480517.1, 897 aa), MED152_RS04115 (WP_015480602.1, 258 aa), MED152_RS04510 (WP_015480682.1, 2877 aa), MED152_RS04885 (WP_148284797.1, 425 aa), MED152_RS05960 (WP_041383420.1, 1245 aa), MED152_RS06410 (WP_015481044.1, 868 aa), MED152_RS06600 (WP_015481082.1, 1150 aa), MED152_RS06615 (WP_015481085.1, 909 aa), MED152_RS07525 (WP_015481264.1, 528 aa), MED152_RS10745 (WP_015481908.1, 1153 aa), MED152_RS10855 (WP_015481931.1, 1147 aa), MED152_RS11385 (WP_015482037.1, 543 aa), MED152_RS12470 (WP_015482254.1, 377 aa), MED152_RS12725 (WP_015482304.1, 354 aa), MED152_RS12895 (WP_015482338.1, 106 aa), MED152_RS13090 (WP_015482377.1, 1347 aa), MED152_RS13340 (WP_015480190.1, 628 aa), MED152_RS13365 (WP_015480445.1, 1898 aa), MED152_RS13370 (WP_238559156.1, 725 aa), MED152_RS13410 (WP_051058585.1, 800 aa), MED152_RS13415 (WP_015481707.1, 494 aa), MED152_RS13425 (WP_015481871.1, 699 aa), MED152_RS13440 (WP_015482193.1, 1014 aa), MED152_RS13855 (WP_015480683.1, 1927 aa)
- CTD-B, Type IX system secreted protein, contains C-terminal sorting domain type B (COG6085): MED152_RS00325 (WP_015479841.1, 1576 aa), MED152_RS04470 (WP_015480674.1, 1874 aa), MED152_RS04475 (WP_015480675.1, 901 aa), MED152_RS07865 (WP_015481332.1, 724 aa), MED152_RS08395 (WP_015481436.1, 1234 aa), MED152_RS08405 (WP_015481438.1, 3703 aa), MED152_RS12960 (WP_015482351.1, 867 aa), MED152_RS13685 (WP_015481346.1, 7986 aa)
Not found in this genome: CTD-C (COG6086)

Pathway or system: Type IX secretion/gliding motility system.
